icosapentaenoate biosynthesis II (6-desaturase, mammals) in Minicystis rosea
Subsystem of Minicystis-rosea (paromita98/RECONSTRUCTION-OF-GENOME-SCALE-METABOLIC-MODEL), a genome-scale metabolic model of Minicystis rosea. It holds 33 reactions and 2 genes.

1. Butanoate:CoA ligase (AMP-forming), EC 6.2.1.3
   ATP + CoA + Butyrate -> H+ + AMP + PPi + Butyryl-CoA  (cytosol)
   Genes: NZ_CP016211_1_3178765_3177107 or NZ_CP016211_1_8035428_8036978
   KEGG R01176; MetaNetX MNXR106852

2. Palmitate:CoA ligase (AMP-forming), EC 6.2.1.3
   ATP + CoA + Palmitate -> H+ + AMP + PPi + Palmitoyl-CoA  (cytosol)
   Genes: NZ_CP016211_1_3178765_3177107 or NZ_CP016211_1_8035428_8036978
   KEGG R01280; MetaNetX MNXR99153

3. FACOAL140(ISO), EC 6.2.1.3
   ATP + CoA + fa1 -> AMP + PPi + fa1coa  (cytosol)
   Genes: NZ_CP016211_1_3178765_3177107 or NZ_CP016211_1_8035428_8036978

4. FACOAL150(anteiso), EC 6.2.1.3
   ATP + CoA + fa4 -> AMP + PPi + fa4coa  (cytosol)
   Genes: NZ_CP016211_1_3178765_3177107 or NZ_CP016211_1_8035428_8036978

5. FACOAL150(ISO), EC 6.2.1.3
   ATP + CoA + fa3 -> AMP + PPi + fa3coa  (cytosol)
   Genes: NZ_CP016211_1_3178765_3177107 or NZ_CP016211_1_8035428_8036978

6. FACOAL160(ISO), EC 6.2.1.3
   ATP + CoA + fa6 -> AMP + PPi + fa6coa  (cytosol)
   Genes: NZ_CP016211_1_3178765_3177107 or NZ_CP016211_1_8035428_8036978

7. FACOAL170(anteiso), EC 6.2.1.3
   ATP + CoA + fa12 -> AMP + PPi + fa12coa  (cytosol)
   Genes: NZ_CP016211_1_3178765_3177107 or NZ_CP016211_1_8035428_8036978

8. FACOAL170(ISO), EC 6.2.1.3
   ATP + CoA + fa11 -> AMP + PPi + fa11coa  (cytosol)
   Genes: NZ_CP016211_1_3178765_3177107 or NZ_CP016211_1_8035428_8036978

9. acyl-coenzyme A ligase, EC 6.2.1.3
   ATP + CoA + Myristic acid -> H+ + AMP + PPi + Myristoyl-CoA  (cytosol)
   Genes: NZ_CP016211_1_3178765_3177107 or NZ_CP016211_1_8035428_8036978

10. fatty-acid-CoA ligase (decanoate transport via vectoral Co-A coupling), EC 6.2.1.3
   ATP [cytosol] + CoA [cytosol] + H+ [extracellular space] + Decanoate [extracellular space] -> 2 H+ [cytosol] + AMP [cytosol] + PPi [cytosol] + Decanoyl-CoA [cytosol]
   Genes: NZ_CP016211_1_3178765_3177107 or NZ_CP016211_1_8035428_8036978

11. fatty-acid-CoA ligase (dodecanoate transport via vectoral Co-A coupling), EC 6.2.1.3
   ATP [cytosol] + CoA [cytosol] + H+ [extracellular space] + ddca [extracellular space] -> 2 H+ [cytosol] + AMP [cytosol] + PPi [cytosol] + Lauroyl-CoA [cytosol]
   Genes: NZ_CP016211_1_3178765_3177107 or NZ_CP016211_1_8035428_8036978

12. fatty-acid-CoA ligase (tetradecanoate transport via vectoral Co-A coupling), EC 6.2.1.3
   ATP [cytosol] + CoA [cytosol] + H+ [extracellular space] + Myristic acid [extracellular space] -> 2 H+ [cytosol] + AMP [cytosol] + PPi [cytosol] + Myristoyl-CoA [cytosol]
   Genes: NZ_CP016211_1_3178765_3177107 or NZ_CP016211_1_8035428_8036978

13. fatty-acid-CoA ligase (tetradecenoate transport via vectoral Co-A coupling), EC 6.2.1.3
   ATP [cytosol] + CoA [cytosol] + H+ [extracellular space] + tetradecenoate [extracellular space] -> H+ [cytosol] + AMP [cytosol] + PPi [cytosol] + Tetradecenoyl-CoA [cytosol]
   Genes: NZ_CP016211_1_3178765_3177107 or NZ_CP016211_1_8035428_8036978

14. fatty-acid-CoA ligase (hexadecanoate transport via vectoral Co-A coupling), EC 6.2.1.3
   ATP [cytosol] + CoA [cytosol] + H+ [extracellular space] + Palmitate [extracellular space] -> 2 H+ [cytosol] + AMP [cytosol] + PPi [cytosol] + Palmitoyl-CoA [cytosol]
   Genes: NZ_CP016211_1_3178765_3177107 or NZ_CP016211_1_8035428_8036978

15. fatty-acid-CoA ligase (hexadecenoate transport via vectoral Co-A coupling), EC 6.2.1.3
   ATP [cytosol] + CoA [cytosol] + H+ [extracellular space] + hexadecenoate [extracellular space] -> H+ [cytosol] + AMP [cytosol] + PPi [cytosol] + Hexadecenoyl-CoA [cytosol]
   Genes: NZ_CP016211_1_3178765_3177107 or NZ_CP016211_1_8035428_8036978

16. fatty-acid-CoA ligase (octadecanoate transport via vectoral Co-A coupling), EC 6.2.1.3
   ATP [cytosol] + CoA [cytosol] + H+ [extracellular space] + ocdca [extracellular space] -> 2 H+ [cytosol] + AMP [cytosol] + PPi [cytosol] + strcoa [cytosol]
   Genes: NZ_CP016211_1_3178765_3177107 or NZ_CP016211_1_8035428_8036978

17. fatty-acid-CoA ligase (octadecenoate transport via vectoral Co-A coupling), EC 6.2.1.3
   ATP [cytosol] + CoA [cytosol] + H+ [extracellular space] + octadecenoate [extracellular space] -> H+ [cytosol] + AMP [cytosol] + PPi [cytosol] + Octadecenoyl-CoA [cytosol]
   Genes: NZ_CP016211_1_3178765_3177107 or NZ_CP016211_1_8035428_8036978

18. fatty-acid-CoA ligase (hexanoate transport via vectoral Co-A coupling), EC 6.2.1.3
   ATP [cytosol] + CoA [cytosol] + H+ [extracellular space] + Hexanoate [extracellular space] -> 2 H+ [cytosol] + AMP [cytosol] + PPi [cytosol] + Hexanoyl-CoA [cytosol]
   Genes: NZ_CP016211_1_3178765_3177107 or NZ_CP016211_1_8035428_8036978

19. fatty-acid-CoA ligase (octanoate transport via vectoral Co-A coupling), EC 6.2.1.3
   ATP [cytosol] + CoA [cytosol] + H+ [extracellular space] + octanoate [extracellular space] -> 2 H+ [cytosol] + AMP [cytosol] + PPi [cytosol] + Octanoyl-CoA [cytosol]
   Genes: NZ_CP016211_1_3178765_3177107 or NZ_CP016211_1_8035428_8036978

20. octanoyl-CoA ligase, EC 6.2.1.3
   ATP + CoA + octanoate -> H+ + AMP + PPi + Octanoyl-CoA  (cytosol)
   Genes: NZ_CP016211_1_3178765_3177107 or NZ_CP016211_1_8035428_8036978
   MetaNetX MNXR99205

21. fatty-acid--CoA ligase (octadecynoate), EC 6.2.1.3
   ATP + CoA + octadecynoate -> AMP + PPi + Octadecynoyl-CoA  (cytosol)
   Genes: NZ_CP016211_1_3178765_3177107 or NZ_CP016211_1_8035428_8036978

22. acyl-coenzyme A ligase, EC 6.2.1.3
   ATP + CoA + ocdca -> H+ + AMP + PPi + strcoa  (cytosol)
   Genes: NZ_CP016211_1_3178765_3177107 or NZ_CP016211_1_8035428_8036978
   MetaNetX MNXR99164

23. acyl-coenzyme A ligase, EC 6.2.1.3
   ATP + CoA + ddca -> H+ + AMP + PPi + Lauroyl-CoA  (cytosol)
   Genes: NZ_CP016211_1_3178765_3177107 or NZ_CP016211_1_8035428_8036978
   MetaNetX MNXR120051

24. fatty-acid--CoA ligase (decanoate), peroxisomal, EC 6.2.1.3
   ATP + CoA + Decanoate -> H+ + AMP + PPi + Decanoyl-CoA  (cytosol)
   Genes: NZ_CP016211_1_3178765_3177107 or NZ_CP016211_1_8035428_8036978
   MetaNetX MNXR118203

25. fatty-acid--CoA ligase (Iso-C16:1), EC 6.2.1.3
   ATP + CoA + Fatty acid (Iso-C16:1) <-> H+ + AMP + PPi + Iso-C16:1 CoA  (cytosol)
   Genes: NZ_CP016211_1_3178765_3177107 or NZ_CP016211_1_8035428_8036978

26. fatty-acid--CoA ligase (anteiso-C17:1), EC 6.2.1.3
   ATP + CoA + Fatty acid (Anteiso-C17:1) <-> H+ + AMP + PPi + Anteiso-C17:1 CoA  (cytosol)
   Genes: NZ_CP016211_1_3178765_3177107 or NZ_CP016211_1_8035428_8036978

27. fatty-acid--CoA ligase (Iso-C17:1), EC 6.2.1.3
   ATP + CoA + Fatty acid (Iso-C17:1) <-> H+ + AMP + PPi + Iso-C17:1 CoA  (cytosol)
   Genes: NZ_CP016211_1_3178765_3177107 or NZ_CP016211_1_8035428_8036978

28. fatty-acid--CoA ligase (Iso-C14:0), EC 6.2.1.3
   ATP + CoA + fa1 -> AMP + PPi + Iso-C14:0 CoA  (cytosol)
   Genes: NZ_CP016211_1_3178765_3177107 or NZ_CP016211_1_8035428_8036978

29. fatty-acid--CoA ligase (anteiso-C15:0), EC 6.2.1.3
   ATP + CoA + fa4 -> AMP + PPi + Anteiso-C15:0 CoA  (cytosol)
   Genes: NZ_CP016211_1_3178765_3177107 or NZ_CP016211_1_8035428_8036978

30. fatty-acid--CoA ligase (Iso-C15:0), EC 6.2.1.3
   ATP + CoA + fa3 -> AMP + PPi + Iso-C15:0 CoA  (cytosol)
   Genes: NZ_CP016211_1_3178765_3177107 or NZ_CP016211_1_8035428_8036978

31. fatty-acid--CoA ligase (Iso-C16:0), EC 6.2.1.3
   ATP + CoA + fa6 -> AMP + PPi + Iso-C16:0 CoA  (cytosol)
   Genes: NZ_CP016211_1_3178765_3177107 or NZ_CP016211_1_8035428_8036978

32. fatty-acid--CoA ligase (Iso-C17:0), EC 6.2.1.3
   ATP + CoA + fa11 -> AMP + PPi + Iso-C17:0 CoA  (cytosol)
   Genes: NZ_CP016211_1_3178765_3177107 or NZ_CP016211_1_8035428_8036978

33. acyl coa transferase (c18:1(c9)), EC 6.2.1.3
   ATP + CoA + Oleate -> H+ + AMP + PPi + cis-octadec-9-enoyl-coa  (cytosol)
   Genes: NZ_CP016211_1_3178765_3177107 or NZ_CP016211_1_8035428_8036978
   MetaNetX MNXR122919